Protein modification > phosphorylation > bifunctional protein kinase and mRNA endoribonuclease (IRE)
Cardamine hirsuta, MapMan bin assignment (PLAZA 5.0)

Identifier: 18.4.12
Parent bin: Protein modification > phosphorylation

Genes assigned to this bin (2):
- CARHR107680
- CARHR189060
